# RNA processing > RNA chaperone activities > RNA chaperone (CSP)

Organism: Dioscorea dumetorum
Source: MapMan bin assignment (PLAZA 5.0)

Genes assigned to this bin (4):
DDU002G0339, DDU273G0377, DDU689G0213, DDU729G0005

Identifier: 16.7.1
Parent bin: RNA processing > RNA chaperone activities
